Na+-translocating Fd:NADH oxidoreductase in Aquirhabdus parva HYN0046

Genome GCF_003351745.1 (Gammaproteobacteria); 2 of 6 orthologous groups present.

- RnfB, Na+-translocating ferredoxin:NAD+ oxidoreductase RNF, RnfB subunit (COG2878; EC 7.2.1.2): HYN46_RS10005 (WP_114899252.1, 282 aa)
- RnfG, Na+-translocating ferredoxin:NAD+ oxidoreductase RNF, RnfG subunit (COG4659; EC 7.2.1.2): HYN46_RS13460 (WP_114899860.1, 174 aa)
Not found in this genome: RnfA (COG4657), RnfC (COG4656), RnfD (COG4658), RnfE (COG4660)
